# Photosynthesis > photophosphorylation > linear electron flow > ferredoxin-NADP reductase (FNR) activity > FNR membrane-tethering > FNR-interacting protein (TIC62)

Organism: Oryza sativa ssp. indica
Source: MapMan bin assignment (PLAZA 5.0)

Genes assigned to this bin (1):
- OsR498G1017994000.01

Identifier: 1.1.5.2.2.2
Parent bin: Photosynthesis > photophosphorylation > linear electron flow > ferredoxin-NADP reductase (FNR) activity > FNR membrane-tethering
